EMBL GEMs Romboutsia timonensis Marseille P326: Butanoate metabolism
Organism: Romboutsia timonensis Marseille P326
3 reactions and 2 genes.
The model file names no subsystems; reactions are grouped by the subsystem or pathway that their identifiers have in BiGG, VMH, KEGG or MetaCyc, so a group may be only a fragment of its pathway.

reaction | equation | compartment | EC | gene rule | PMID
BUTKr: Butyrate kinase | ATP + Butyrate (n-C4:0) => ADP + Butanoyl phosphate | cytosol | 2.7.2.7 | WP_071121437.1 | -
PBUTT: Phosphate butyryltransferase | Butanoyl-CoA + Phosphate <=> Coenzyme A + Butanoyl phosphate | cytosol | 2.3.1.19 | BN7997_RS03050 [WP_071119414_1] | -
HCO3E: HCO3 equilibration reaction | CO2 + H2O <=> H+ + Bicarbonate | cytosol | 4.2.1.1 | none (spontaneous) | -